One subsystem of EMBL GEMs Listeria fleischmannii subsp coloradonensis TTU M1 001, a genome-scale metabolic model of Listeria fleischmannii subsp coloradonensis TTU M1 001: 6 reactions and 5 genes.
The model file names no subsystems; reactions are grouped by the subsystem or pathway that their identifiers have in BiGG, VMH, KEGG or MetaCyc, so a group may be only a fragment of its pathway.

1. Arabinose reductase, EC 1.1.1.2, 1.1.1.21
   L-Arabinose + H+ + NADPH ⇌ NADP+ + L Arabinitol  (cytosol)
   Genes: WP_007548237.1

2. Beta glucosidase  cellobiose, EC 3.2.1.21, 3.2.1.74
   H2O + Cellobiose → 2 D-Glucose  (extracellular space)
   Genes: WP_007545822.1

3. Beta glucosidase  methyl alpha D glucoside, EC 3.2.1.21
   H2O + Alpha Methyl D glucoside → D-Glucose + Methanol  (extracellular space)
   Genes: WP_007545822.1

4. Beta glucosidase, EC 3.2.1.21
   H2O + Beta Methylglucoside → D-Glucose + Methanol  (extracellular space)
   Genes: WP_007545822.1

5. B phosphoglucomutase, EC 5.4.2.6
   Beta D glucose 6 phosphate ⇌ Beta D Glucose 1 phosphate  (cytosol)
   Genes: WP_007542860.1

6. Salicin 6 phosphate glucohydrolase, EC 3.2.1.86
   H2O + Salicin 6-phosphate → D-Glucose 6-phosphate + 2 Hydroxymethyl phenol  (cytosol)
   Genes: WP_007547350.1 or WP_099048764.1

Subsystem: Carbohydrates and related molecules